NAD(+) biosynthesis in Methylophaga sulfidovorans

Class: Cofactor biosynthesis. Proteins placed by automatic annotation (unreviewed entries).

Sub-pathway: iminoaspartate from L-aspartate (oxidase route)
Step 1 of 1: L-aspartate oxidase (EC 1.4.3.16). Genes: SAMN04488079_10255 (A0A1I3UNL3)
  L-aspartate + O2 = iminosuccinate + H2O2 [RHEA:25876]

Sub-pathway: quinolinate from iminoaspartate
Step 1 of 1: quinolinate synthase (EC 2.5.1.72). Genes: SAMN04488079_105151 (A0A1I3X1Q6)
  iminosuccinate + dihydroxyacetone phosphate = quinolinate + phosphate + 2 H2O + H(+) [RHEA:25888]

Sub-pathway: nicotinate D-ribonucleotide from quinolinate
Step 1 of 1: nicotinate-nucleotide diphosphorylase (carboxylating) (EC 2.4.2.19). Genes: SAMN04488079_10396 (A0A1I3VNV4)
  nicotinate beta-D-ribonucleotide + CO2 + diphosphate = quinolinate + 5-phospho-alpha-D-ribose 1-diphosphate + 2 H(+) [RHEA:12733]

Sub-pathway: deamido-NAD(+) from nicotinate D-ribonucleotide
Step 1 of 1: nicotinate-nucleotide adenylyltransferase (EC 2.7.7.18). Genes: nadD (SAMN04488079_102138, A0A1I3UVJ5)
  nicotinate beta-D-ribonucleotide + ATP + H(+) = deamido-NAD(+) + diphosphate [RHEA:22860]

Sub-pathway: NAD(+) from deamido-NAD(+) (L-Gln route)
Step 1 of 1: NAD(+) synthase (glutamine-hydrolyzing) (EC 6.3.5.1). Genes: nadE (SAMN04488079_10267, A0A1I3URF5)
  deamido-NAD(+) + L-glutamine + ATP + H2O = L-glutamate + AMP + diphosphate + NAD(+) + H(+) [RHEA:24384]
